Threonine and Lysine Metabolism in Nocardioides exalbidus DSM 22017
Subsystem of EMBL GEMs Nocardioides exalbidus DSM 22017, a genome-scale metabolic model of Nocardioides exalbidus DSM 22017. It holds 13 reactions and 20 genes.
The model file names no subsystems; reactions are grouped by the subsystem or pathway that their identifiers have in BiGG, VMH, KEGG or MetaCyc, so a group may be only a fragment of its pathway.

1. Aspartate kinase, EC 2.7.2.4
   L-Aspartate + ATP <=> 4-Phospho-L-aspartate + ADP  (cytosol)
   Genes: WP_090968780.1

2. Aspartate-semialdehyde dehydrogenase, EC 1.2.1.11
   L-Aspartate 4-semialdehyde + NADP+ + Phosphate <=> 4-Phospho-L-aspartate + H+ + NADPH  (cytosol)
   Genes: WP_090968781.1

3. L-allo-threonine dehydrogenase, EC 1.1.1.381
   L-Allo-threonine + NADP+ <=> L-2-Amino-3-oxobutanoate + H+ + NADPH  (cytosol)
   Genes: WP_090969149.1 or WP_090972752.1

4. Homoserine dehydrogenase (NADPH), EC 1.1.1.3
   L-Homoserine + NADP+ <=> L-Aspartate 4-semialdehyde + H+ + NADPH  (cytosol)
   Genes: WP_090969786.1

5. Dihydrodipicolinate synthase
   L-Aspartate 4-semialdehyde + Pyruvate => 2,3-Dihydrodipicolinate + H+ + 2 H2O  (cytosol)
   Genes: WP_090970418.1

6. Dihydrodipicolinate reductase (NADPH), EC 1.3.1.26
   2,3-Dihydrodipicolinate + H+ + NADPH => NADP+ + 2,3,4,5-Tetrahydrodipicolinate  (cytosol)
   Genes: WP_090973087.1

7. Tetrahydrodipicolinate succinylase, EC 2.3.1.117
   H2O + Succinyl-CoA + 2,3,4,5-Tetrahydrodipicolinate => CoA + N-Succinyl-2-L-amino-6-oxoheptanedioate  (cytosol)
   Genes: WP_090967579.1 or WP_090967751.1

8. Succinyldiaminopimelate transaminase, EC 2.6.1.17
   2-Oxoglutarate + N-Succinyl-LL-2,6-diaminoheptanedioate <=> L-Glutamate + N-Succinyl-2-L-amino-6-oxoheptanedioate  (cytosol)
   Genes: WP_090967580.1 or WP_090968128.1

9. Homoserine kinase, EC 2.7.1.39
   ATP + L-Homoserine => ADP + H+ + O-Phospho-L-homoserine  (cytosol)
   Genes: WP_090969787.1

10. Threonine synthase, EC 4.2.3.1
   H2O + O-Phospho-L-homoserine => Phosphate + L-Threonine  (cytosol)
   Genes: WP_090969198.1 or WP_090972770.1

11. Succinyl-diaminopimelate desuccinylase, EC 3.5.1.18
   H2O + N-Succinyl-LL-2,6-diaminoheptanedioate => LL-2,6-Diaminoheptanedioate + Succinate  (cytosol)
   Genes: WP_090967562.1 or WP_090968082.1 or WP_090971191.1

12. Diaminopimelate epimerase, EC 5.1.1.7
   LL-2,6-Diaminoheptanedioate <=> Meso-2,6-Diaminoheptanedioate  (cytosol)
   Genes: WP_090967869.1

13. Diaminopimelate decarboxylase, EC 4.1.1.20
   Meso-2,6-Diaminoheptanedioate + H+ => CO2 + L-Lysine  (cytosol)
   Genes: WP_090967739.1 or WP_090969785.1

Genes: WP_090968781.1, WP_090968780.1, WP_090969149.1, WP_090972752.1, WP_090967739.1, WP_090969785.1, WP_090967869.1, WP_090973087.1, WP_090970418.1, WP_090969786.1, WP_090969787.1, WP_090967562.1, WP_090968082.1, WP_090971191.1, WP_090967580.1, WP_090968128.1, WP_090967579.1, WP_090967751.1, WP_090969198.1, WP_090972770.1